Nucleotide excision repair - Chlamydia pneumoniae TW-183
KEGG pathway cpt03420
Organism: Chlamydia pneumoniae TW-183 (Prokaryotes > Bacteria > Chlamydiota > Chlamydia)
Derived from the reference map by orthology, which does not show that the pathway is active here.
Class: Genetic Information Processing > Replication and repair

[Genes]
  CpB0922: transcription-repair coupling factor [K03723; EC 5.6.2.4]
  CpB0096: excinuclease ABC chain A [K03701]
  CpB0830: excinuclease ABC chain B [K03702]
  CpB0974: exinuclease ABC subunit C [K03703]
  CpB0800: UvrD [K03657; EC 5.6.2.4]
  CpB0150: DNA ligase (NAD+) [K01972; EC 6.5.1.2]
